Organism: Lupinus albus
Source: MapMan bin assignment (PLAZA 5.0)

Genes assigned to this bin (2):
- Lalb_Chr12g0210011
- Lalb_Chr14g0364821

MapMan bin: Protein biosynthesis > aminoacyl-tRNA synthetase activities > valine-tRNA ligase
Identifier: 17.2.22
Parent bin: Protein biosynthesis > aminoacyl-tRNA synthetase activities
